A KEGG organism pathway
Organism: Patiria miniata (bat star) (Eukaryotes > Animals > other Deuterostomes > Echinoderms)
Derived from the reference map by orthology, which does not show that the pathway is active here.
Only part of this genome's gene assignments is listed here.

## Reactions
* UDP-N-acetyl-D-glucosamine + G13052 <=> UDP + G13053 (R09296, EC 2.4.1.222). Catalysed by fringe: 119734672.
* CMP-N-acetylneuraminate + G13054 <=> CMP + G05914 (R09297, EC 2.4.3.6). Catalysed by N-acetyllactosaminide alpha-2,3-sialyltransferase (sialyltransferase 6): 119745803.

Name of this pathway: Other types of O-glycan biosynthesis - Patiria miniata (bat star)
KEGG pathway pmin00514
Class: Metabolism > Glycan biosynthesis and metabolism
